FoF1-type ATP synthase in Aggregatimonas sangjinii F202Z8

Genome GCF_005943945.1 (Bacteroidota); 8 of 12 orthologous groups present.

- AtpA, FoF1-type ATP synthase, alpha subunit (COG0056; EC 7.1.2.2): FGM00_RS17500 (WP_138854161.1, 526 aa)
- AtpD, FoF1-type ATP synthase, beta subunit (COG0055; EC 7.1.2.2): FGM00_RS19310 (WP_138854495.1, 502 aa)
- AtpG, FoF1-type ATP synthase, gamma subunit (COG0224; EC 7.1.2.2): FGM00_RS17495 (WP_138854160.1, 286 aa)
- AtpH, FoF1-type ATP synthase, delta subunit (COG0712; EC 7.1.2.2): FGM00_RS17505 (WP_138854162.1, 179 aa)
- AtpC, FoF1-type ATP synthase, epsilon subunit (COG0355; EC 7.1.2.2): FGM00_RS19315 (WP_138854496.1, 91 aa)
- AtpB, FoF1-type ATP synthase, membrane subunit a (COG0356; EC 7.1.2.2): FGM00_RS17520 (WP_138854165.1, 361 aa)
- AtpF, FoF1-type ATP synthase, membrane subunit b or b' (COG0711; EC 7.1.2.2): FGM00_RS17510 (WP_138854163.1, 166 aa)
- AtpE, FoF1-type ATP synthase, membrane subunit c/Archaeal/vacuolar-type H+-ATPase, subunit K (COG0636; EC 7.1.2.2): FGM00_RS17515 (WP_138854164.1, 63 aa)
Not found in this genome: AtpI (COG3312), AtpZ (COG5336), Atp1 (COG5756), AtpR (COG5757)
